MapMan bin: Protein homeostasis > ubiquitin-proteasome system > ubiquitin-fold protein deconjugation > ubiquitin deconjugation > OTU deubiquitinase activities > deubiquitinase (OTU3-4)
Species: Triticum turgidum
Database: MapMan bin assignment (PLAZA 5.0)
Identifier: 19.2.3.1.2.3
Parent bin: Protein homeostasis > ubiquitin-proteasome system > ubiquitin-fold protein deconjugation > ubiquitin deconjugation > OTU deubiquitinase activities

Genes assigned to this bin (8):
TRITD3Av1G231690, TRITD3Bv1G219030, TRITD4Av1G041080, TRITD4Bv1G129900, TRITD5Av1G159500, TRITD5Av1G221570, TRITD5Bv1G150700, TRITD5Bv1G219080
